(R)-mevalonate degradation in Marixanthomonas spongiae

Class: Metabolic intermediate metabolism. Proteins placed by automatic annotation (unreviewed entries).

Sub-pathway: (S)-3-hydroxy-3-methylglutaryl-CoA from (R)-mevalonate
Step 1 of 1: hydroxymethylglutaryl-CoA reductase (EC 1.1.1.88). Genes: DDV96_02055 (A0A2U0I8B8)
  (R)-mevalonate + 2 NAD(+) + CoA = (3S)-3-hydroxy-3-methylglutaryl-CoA + 2 NADH + 2 H(+) [RHEA:14833]
